Regulon: Sp_119480_cxqc targets
Species: Spinacia oleracea
Database: PlantRegMap
Method: promoter scan with the factor's binding motif, no further support

Genes with the motif in their promoter (561):
Sp_001350_qszu, Sp_001420_ycmt, Sp_002120_hhta, Sp_004410_iqxs, Sp_004431z143, Sp_004620_qtmd, Sp_004970_xejr, Sp_005341z263, Sp_005341z264, Sp_005351z309, Sp_005351z315, Sp_005670_ocsh, Sp_006680_oeaa, Sp_007050_hjyp, Sp_007260_kqeh, Sp_007650_fegq, Sp_007690_zxxr, Sp_007830_gphc, Sp_009160_fttf, Sp_009470_ohwa, Sp_009911z516, Sp_010800_skmm, Sp_012620_rwcq, Sp_013171z646, Sp_013190_amcq,
Sp_013421z662, Sp_014230_eayk, Sp_014510_yzxa, Sp_014970_hwch, Sp_015020_imqy, Sp_015340_kwih, Sp_015410_nafq, Sp_015670_kqdf, Sp_016150_mcsj, Sp_017920_yrqg, Sp_018540_iqya, Sp_019660_jsxg, Sp_019680_tgon, Sp_019860_tssr, Sp_020170_ttak, Sp_020350_sdnz, Sp_020480_tdpk, Sp_020750_smke, Sp_021190_czop, Sp_021540_gcxp, Sp_021740_ahgj, Sp_021880_qokp, Sp_022600_xpwu, Sp_025810_ngts, Sp_026210_atgn,
Sp_026400_qwkq, Sp_026651z1022, Sp_027161z1037, Sp_027170_gdtw, Sp_027230_xpxw, Sp_027290_pcxe, Sp_027460_enmw, Sp_027600_dshj, Sp_027660_rpqn, Sp_028410_fxuq, Sp_029300_socj, Sp_029540_pzqj, Sp_029940_crcn, Sp_030460_onoh, Sp_030480_xziw, Sp_031490_gamj, Sp_031840_nuwq, Sp_032140_rzet, Sp_032160_tzdp, Sp_032400_qxgd, Sp_032930_mkke, Sp_032960_krgu, Sp_032980_hfcz, Sp_032991z1190, Sp_033080_qtmw,
Sp_033090_pstc, Sp_033140_tpms, Sp_034161z1297, Sp_034161z1298, Sp_034230_ocee, Sp_035160_foea, Sp_035470_jjrg, Sp_035510_yuxd, Sp_035990_yhdp, Sp_036470_ndcu, Sp_036510_mrfq, Sp_036540_sthw, Sp_036690_qudm, Sp_036910_ocnw, Sp_037340_tnfs, Sp_038020_ynne, Sp_038550_cahd, Sp_038730_tfkw, Sp_039200_mjyr, Sp_039211z1484, Sp_039300_htyn, Sp_039350_uchh, Sp_039590_pigj, Sp_039820_kppp, Sp_039840_utkd,
Sp_040290_weew, Sp_040660_isdo, Sp_040920_jwen, Sp_041290_rxwp, Sp_041620_oczs, Sp_041910_gddz, Sp_042061z1590, Sp_043021z1634, Sp_043260_pwje, Sp_043580_ptof, Sp_046390_eyoo, Sp_046690_sjiw, Sp_046960_mejx, Sp_047050_qjrz, Sp_047340_aqug, Sp_048030_ewqa, Sp_048250_sgmx, Sp_048690_fwwo, Sp_049070_gueh, Sp_049731z1816, Sp_049790_guws, Sp_050170_cdsw, Sp_050440_tayo, Sp_050791z1847, Sp_051060_yoad,
Sp_051400_djno, Sp_052160_yuwh, Sp_052280_tesr, Sp_052490_ugci, Sp_052600_uoni, Sp_054350_swxt, Sp_054690_wmcx, Sp_055400_npkc, Sp_055660_rras, Sp_055810_tedm, Sp_056150_tfii, Sp_056200_rpmu, Sp_056851z2053, Sp_057290_fgoi, Sp_057400_ajgk, Sp_057420_cejg, Sp_058020_qeye, Sp_058291z2112, Sp_058580_gumg, Sp_058681z2126, Sp_058750_jmcr, Sp_061330_cpis, Sp_061960_hxsn, Sp_062520_sqpm, Sp_063450_zcxn,
Sp_063460_ixxd, Sp_065380_axme, Sp_065550_ojou, Sp_065630_mptu, Sp_066000_qofm, Sp_066360_hgss, Sp_067770_qdhk, Sp_067801z2371, Sp_069130_kmih, Sp_069200_xcww, Sp_069290_srck, Sp_069680_ifdh, Sp_069860_zqox, Sp_069920_hfik, Sp_070240_fkxj, Sp_070510_pgck, Sp_070540_ngti, Sp_070700_ygjf, Sp_071350_eeeh, Sp_071720_oatc, Sp_071800_yumq, Sp_072100_ezfi, Sp_072151z2530, Sp_072270_dzif, Sp_072640_ezse,
Sp_073630_ensw, Sp_074320_zcsm, Sp_075010_riay, Sp_075261z2630, Sp_075281z2638, Sp_075591z2659, Sp_075760_qkfd, Sp_075860_ghyf, Sp_075990_rmxu, Sp_076030_azqe, Sp_076380_yfpj, Sp_076560_mxct, Sp_077060_ucsn, Sp_077300_amdc, Sp_077940_oifn, Sp_078110_eako, Sp_078211z2706, Sp_078440_uafi, Sp_078690_qrtz, Sp_079430_eytt, Sp_080310_jssg, Sp_081020_eefa, Sp_081060_eoth, Sp_081520_uttc, Sp_081650_ucie,
Sp_081770_wmzp, Sp_082070_jdwe, Sp_082160_syma, Sp_083371z2931, Sp_083760_gqey, Sp_083990_kpue, Sp_085300_mpin, Sp_085880_kkih, Sp_085940_wxwa, Sp_086050_pupc, Sp_086190_tdeg, Sp_086200_ecoy, Sp_086440_hpsg, Sp_086740_dfxs, Sp_086920_tzzp, Sp_087260_syot, Sp_087270_qicw, Sp_088031z3109, Sp_088260_fnaf, Sp_088620_cugw, Sp_089820_wjtz, Sp_089840_jnxa, Sp_089931z3162, Sp_090140_nosy, Sp_091070_ttqe,
Sp_091630_umea, Sp_091730_wqqc, Sp_092311z3266, Sp_092480_kjxr, Sp_092601z3307, Sp_092950_kwdz, Sp_093270_totw, Sp_093980_gdzd, Sp_094540_fwah, Sp_095020_zchh, Sp_095090_twej, Sp_095531z3422, Sp_096011z3433, Sp_096330_hwag, Sp_096591z3455, Sp_097080_yyoe, Sp_097130_kthw, Sp_097181z3495, Sp_097280_sxre, Sp_097860_zutx, Sp_097930_mscr, Sp_098030_tqhm, Sp_098070_couj, Sp_098550_xwch, Sp_098770_mxac,
Sp_099900_tfcr, Sp_100270_ucge, Sp_101100_jxex, Sp_101440_zexa, Sp_101501z3679, Sp_101650_pzwg, Sp_105200_smra, Sp_105680_zzqc, Sp_105980_gftg, Sp_106640_tzhr, Sp_106980_orri, Sp_106990_rpft, Sp_108331z4010, Sp_108610_zund, Sp_108700_qnie, Sp_109290_otrg, Sp_109540_onqo, Sp_110280_toqj, Sp_110630_ecew, Sp_110660_ynxy, Sp_112000_dhwu, Sp_112010_xtjy, Sp_112950_kaih, Sp_113010_wyhd, Sp_113301z4303,
Sp_114120_ohxf, Sp_114320_ujzh, Sp_114680_uppe, Sp_114950_gyfh, Sp_115020_gtcu, Sp_115631z4405, Sp_116380_mada, Sp_116820_oodk, Sp_116900_egdp, Sp_117590_exud, Sp_117900_iiai, Sp_118270_egzd, Sp_118291z4509, Sp_118390_tpsd, Sp_118780_oaqp, Sp_120740_gkwk, Sp_122310_uzgg, Sp_122711z4662, Sp_123000_huqx, Sp_123360_nazs, Sp_124381z4707, Sp_124510_qtir, Sp_124840_fjzy, Sp_125150_qmzj, Sp_125510_edeh,
Sp_125860_grjm, Sp_125880_azsk, Sp_126010_wjpn, Sp_126670_qhsw, Sp_126680_txtz, Sp_126880_azjn, Sp_127770_iicn, Sp_128480_tcqh, Sp_128700_dopc, Sp_128890_koos, Sp_129401z4926, Sp_129451z4930, Sp_129460_mmih, Sp_130670_nnsj, Sp_130880_gkqj, Sp_131150_agxk, Sp_131791z5026, Sp_131920_mxpq, Sp_132810_khps, Sp_132891z5062, Sp_133070_skna, Sp_133220_ytmt, Sp_133320_kghg, Sp_133600_jtwc, Sp_134080_qqoi,
Sp_134410_idqf, Sp_134530_wxzr, Sp_134650_ghon, Sp_135780_pojr, Sp_135900_rffh, Sp_136160_unmu, Sp_136450_ctmc, Sp_137170_goqi, Sp_137271z5250, Sp_137670_iuqf, Sp_138350_ysim, Sp_138740_tiym, Sp_138860_putq, Sp_139150_rxqn, Sp_139200_rjpw, Sp_140681z5419, Sp_140740_yckm, Sp_141150_sgtn, Sp_141240_knqo, Sp_141490_fukt, Sp_141640_jsyj, Sp_142740_oimh, Sp_142870_nomu, Sp_143140_pysm, Sp_143221z5521,
Sp_143460_wrig, Sp_143730_mkgh, Sp_143960_yemn, Sp_144140_rucw, Sp_144230_dqjn, Sp_144830_fcji, Sp_145120_mqrt, Sp_145220_djep, Sp_147370_fpjj, Sp_147490_xwhf, Sp_147540_xagm, Sp_148210_yuyx, Sp_148280_ocia, Sp_149150_iaof, Sp_149380_imeq, Sp_149390_nywk, Sp_149570_inzp, Sp_149580_ntmx, Sp_149680_ahwk, Sp_151100_nsgg, Sp_151341z5951, Sp_151620_gzig, Sp_151861z5994, Sp_152081z6000, Sp_152201z6004,
Sp_153310_rcun, Sp_154740_sycp, Sp_155200_cste, Sp_156400_mhyy, Sp_156540_gwyi, Sp_156980_tkfj, Sp_157090_ujgj, Sp_157221z6328, Sp_157361z6369, Sp_157460_exom, Sp_158250_mgse, Sp_158380_ikds, Sp_158390_qqpi, Sp_158811z6473, Sp_158811z6495, Sp_158811z6501, Sp_159060_uwpa, Sp_159570_toej, Sp_159921z6568, Sp_160680_ieun, Sp_161340_pmdg, Sp_161950_ticf, Sp_162741z6708, Sp_164050_jmpr, Sp_164440_agmt,
Sp_164451z6980, Sp_165850_qjux, Sp_166100_ixnc, Sp_166110_meny, Sp_166120_gznx, Sp_166810_ysaa, Sp_167130_aikk, Sp_167200_aesf, Sp_168630_prem, Sp_169060_fqfu, Sp_170370_jcct, Sp_170920_oudh, Sp_171301z7549, Sp_171370_xsqw, Sp_171651z7650, Sp_171950_fisf, Sp_172480_kejg, Sp_173070_xrri, Sp_173500_mwjo, Sp_173881z7807, Sp_173960_qnfi, Sp_174010_tsyx, Sp_174021z7863, Sp_174021z7864, Sp_174860_akqj,
Sp_174890_kiax, Sp_176041z8006, Sp_176100_ixix, Sp_176170_jkku, Sp_177120_nsow, Sp_177920_tjqh, Sp_178020_yppy, Sp_178090_mekh, Sp_178351z8146, Sp_178360_wjwf, Sp_178860_kdta, Sp_179070_gyzn, Sp_179250_wgfc, Sp_179411z8192, Sp_179601z8226, Sp_180970_yprn, Sp_180971z8407, Sp_181051z8409, Sp_181300_sufe, Sp_181981z8480, Sp_183190_zrrx, Sp_183450_pazf, Sp_184800_sfxh, Sp_185031z8948, Sp_185250_fted,
Sp_185750_ftti, Sp_186140_xnzs, Sp_186240_nwkx, Sp_186360_ofix, Sp_187270_cxwz, Sp_187440_jghi, Sp_187441z9152, Sp_187890_mrdo, Sp_187910_uqed, Sp_187951z9213, Sp_188500_wcju, Sp_188550_huor, Sp_189721z9451, Sp_189721z9457, Sp_189731z9494, Sp_189741z9511, Sp_190460_nniq, Sp_190750_zqor, Sp_191500_xeqg, Sp_191531z9737, Sp_191780_cgej, Sp_191860_hhtu, Sp_192060_zzxq, Sp_195290_hukh, Sp_195320_ooek,
Sp_195350_yqof, Sp_195370_jyxp, Sp_195631z10256, Sp_195761z10302, Sp_197001z10417, Sp_197470_msiw, Sp_197531z10532, Sp_197651z10586, Sp_198131z10637, Sp_198420_atez, Sp_198960_tnjw, Sp_199031z10719, Sp_199571z10803, Sp_199990_yiig, Sp_200140_rcgr, Sp_200470_grdy, Sp_200500_dzto, Sp_200840_pngt, Sp_201530_comt, Sp_202010_cysk, Sp_202520_qxep, Sp_202861z11258, Sp_202921z11262, Sp_202921z11269, Sp_202921z11306,
Sp_202921z11351, Sp_202921z11380, Sp_202921z11382, Sp_202921z11395, Sp_202921z11442, Sp_202931z11466, Sp_203270_qwci, Sp_203450_cnya, Sp_203551z11599, Sp_203720_guxg, Sp_204170_qeqn, Sp_205500_koma, Sp_206340_zugc, Sp_206381z12057, Sp_207481z12174, Sp_207730_ewyk, Sp_207811z12264, Sp_207821z12373, Sp_207821z12374, Sp_207831z12427, Sp_207831z12430, Sp_208031z12544, Sp_208031z12545, Sp_208031z12549, Sp_208031z12585,
Sp_208041z12596, Sp_208041z12618, Sp_208041z12648, Sp_208041z12677, Sp_208041z12678, Sp_208181z13089, Sp_208211z13227, Sp_208231z13334, Sp_208251z13513, Sp_208251z13584, Sp_208251z13586, Sp_208251z13599, Sp_208351z13765, Sp_208391z13822, Sp_208421z13903, Sp_208431z13904, Sp_208431z13954, Sp_208530_ygce, Sp_208691z14743, Sp_208961z15499, Sp_209031z15615, Sp_209101z15766, Sp_209231z15950, Sp_209231z15951, Sp_209661z16459,
Sp_209801z16568, Sp_209940_wmtn, Sp_210051z16799, Sp_210351z16968, Sp_210401z17026, Sp_210590_fpfw, Sp_211550_nhdn, Sp_211901z17759, Sp_212690_gsoc, Sp_212700_fjhu, Sp_216870_rwrc
